Organism: [Enterobacter] lignolyticus SCF1. Proteins placed by automatic annotation (unreviewed entries).

Member. Genes: mpaA (Entcl_2454, E3G8Y4)
  L-alanyl-gamma-D-glutamyl-meso-2,6-diaminopimelate + H2O = L-alanyl-D-glutamate + meso-2,6-diaminopimelate [RHEA:28398]

Pathway: peptidoglycan degradation (cell wall degradation) in [Enterobacter] lignolyticus SCF1.
